Pyrimidine salvage in Candidatus Nitrosopelagicus brevis CN25

Genome GCF_000812185.1 (Nitrososphaerota); 2 of 11 orthologous groups present.

- SsnA, Cytosine deaminase (COG0402; EC 3.5.4.1): T478_RS06515 (WP_048106233.1, 394 aa)
  cytosine + H2O + H(+) = uracil + NH4(+)
- NrdA, Ribonucleotide reductase alpha subunit (COG0209; EC 1.17.4.1): T478_RS06585 (WP_048106255.1, 884 aa)
  a 2'-deoxyribonucleoside 5'-diphosphate + [thioredoxin]-disulfide + H2O = a ribonucleoside 5'-diphosphate + [thioredoxin]-dithiol
Not found in this genome: Cdd (COG0295), Upp (COG0035), PyrR (COG2065), Udk (COG0572), DeoA (COG0213), NrdB (COG0208), Tdk (COG1435), Udp (COG2820), URH1 (COG1957)
